Guanine degradation in Acetobacter okinawensis

Class: Purine metabolism. Proteins placed by automatic annotation (unreviewed entries).

Sub-pathway: xanthine from guanine
Step 1 of 1: guanine deaminase (EC 3.5.4.3). Genes: HK26_06720 (A0A252BXY6)
  guanine + H2O + H(+) = xanthine + NH4(+) [RHEA:14665]
